Glycolysis in Lentzea fradiae

Class: Carbohydrate degradation. Proteins placed by automatic annotation (unreviewed entries).

Sub-pathway: D-glyceraldehyde 3-phosphate and glycerone phosphate from D-glucose
Step 2 of 4: glucose-6-phosphate isomerase (EC 5.3.1.9). Genes: pgi (SAMN05216553_117185, A0A1G8AGM9)
  alpha-D-glucose 6-phosphate = beta-D-fructose 6-phosphate [RHEA:11816]
Step 3 of 4: diphosphate--fructose-6-phosphate 1-phosphotransferase (EC 2.7.1.90). Genes: pfp (SAMN05216553_11662, A0A1G7ZSK0)
  beta-D-fructose 6-phosphate + diphosphate = beta-D-fructose 1,6-bisphosphate + phosphate + H(+) [RHEA:13613]
Step 4 of 4: fructose-bisphosphate aldolase (EC 4.1.2.13). Genes: SAMN05216553_102171 (A0A1G7M9N9)
  beta-D-fructose 1,6-bisphosphate = D-glyceraldehyde 3-phosphate + dihydroxyacetone phosphate [RHEA:14729]

Sub-pathway: D-glyceraldehyde 3-phosphate from glycerone phosphate
Step 1 of 1: triose-phosphate isomerase (EC 5.3.1.1). Genes: tpiA (SAMN05216553_117167, A0A1G8AFU7)
  D-glyceraldehyde 3-phosphate = dihydroxyacetone phosphate [RHEA:18585]

Sub-pathway: pyruvate from D-glyceraldehyde 3-phosphate
Step 2 of 5: phosphoglycerate kinase (EC 2.7.2.3). Genes: pgk (SAMN05216553_117166, A0A1G8AFK1)
  (2R)-3-phosphoglycerate + ATP = (2R)-3-phospho-glyceroyl phosphate + ADP [RHEA:14801]
Step 3 of 5: phosphoglycerate mutase (2,3-diphosphoglycerate-dependent) (EC 5.4.2.11); phosphoglycerate mutase (2,3-diphosphoglycerate-independent) (EC 5.4.2.12). Genes: gpmA (SAMN05216553_102373, A0A1G7MKB4)
  (2R)-2-phosphoglycerate = (2R)-3-phosphoglycerate [RHEA:15901]
Step 4 of 5: phosphopyruvate hydratase (EC 4.2.1.11). Genes: eno (SAMN05216553_111239, A0A1G7X575)
  (2R)-2-phosphoglycerate = phosphoenolpyruvate + H2O [RHEA:10164]
Step 5 of 5: pyruvate kinase (EC 2.7.1.40). Genes: SAMN05216553_11218 (A0A1G7XHJ8), SAMN05216553_11211 (A0A1G7XIY5), SAMN05216553_113224 (A0A1G7YCE5)
  pyruvate + ATP = phosphoenolpyruvate + ADP + H(+) [RHEA:18157]
